Redox homeostasis > glutathione-based redox regulation > glutathione S-transferase activities > class theta glutathione S-transferase
Capsicum annuum, MapMan bin assignment (PLAZA 5.0)

Identifier: 10.3.3.2
Parent bin: Redox homeostasis > glutathione-based redox regulation > glutathione S-transferase activities

Genes assigned to this bin (6):
- CAN.G774.8
- CAN.G774.6
- CAN.G26.13
- CAN.G792.83
- CAN.G774.5
- CAN.G472.6
